# Multi-process regulation > RAM (Regulation of Ace2 and Morphogenesis) signalling

Organism: Cucumis sativus L.
Source: MapMan bin assignment (PLAZA 5.0)

Multi-process regulation > RAM (Regulation of Ace2 and Morphogenesis) signalling > protein kinase component (NDR) (6):
- CsaV3_1G040670
- CsaV3_2G012710
- CsaV3_2G026680
- CsaV3_4G035850
- CsaV3_6G052620
- CsaV3_7G027050

Multi-process regulation > RAM (Regulation of Ace2 and Morphogenesis) signalling > NDR-activator component (MOB1/2) (1):
- CsaV3_3G030340

Multi-process regulation > RAM (Regulation of Ace2 and Morphogenesis) signalling > protein kinase component (SIK1) (1):
- CsaV3_5G015170

Multi-process regulation > RAM (Regulation of Ace2 and Morphogenesis) signalling > scaffold component (MO25) (3):
CsaV3_1G017130, CsaV3_6G005480, CsaV3_7G002740

Multi-process regulation > RAM (Regulation of Ace2 and Morphogenesis) signalling > scaffold component (FRY) (1):
- CsaV3_5G038800

Identifier: 27.12
Parent bin: Multi-process regulation
Child terms with annotated genes: Multi-process regulation > RAM (Regulation of Ace2 and Morphogenesis) signalling > protein kinase component (NDR) (6); Multi-process regulation > RAM (Regulation of Ace2 and Morphogenesis) signalling > NDR-activator component (MOB1/2) (1); Multi-process regulation > RAM (Regulation of Ace2 and Morphogenesis) signalling > protein kinase component (SIK1) (1); Multi-process regulation > RAM (Regulation of Ace2 and Morphogenesis) signalling > scaffold component (MO25) (3); Multi-process regulation > RAM (Regulation of Ace2 and Morphogenesis) signalling > scaffold component (FRY) (1)
